Organism: Coprobacter secundus subsp. similis. Proteins placed by automatic annotation (unreviewed entries).

Sub-pathway: L-asparagine from L-aspartate (ammonia route)
Step 1 of 1: aspartate--ammonia ligase (EC 6.3.1.1). Genes: asnA (Cop2CBH44_28300, A0A7G1I4V7)
  L-aspartate + NH4(+) + ATP = L-asparagine + AMP + diphosphate + H(+) [RHEA:11372]

Pathway: L-asparagine biosynthesis (amino-acid biosynthesis) in Coprobacter secundus subsp. similis.
